Organism: Mus musculus (translated from human by orthology)
Modification: phosphorylation
Evidence: text mining, prediction, high-throughput screens or automatic expansion of pathway diagrams; not curated as such by hand; the effect may be indirect

Proteins and sites reported downstream:
- Smad3: Ser2 [REACH; PMID 32764617]

Upstream protein: Agr2
Protein name: Anterior gradient protein 2 homolog